# Predicted complex CELSR1-DSC2-PTK7
Organism: Homo sapiens
Complex Portal accession: CPX-14930

Components:
1. DSC2 (Desmocollin-2, UniProt Q02487)
2. PTK7 (Inactive tyrosine-protein kinase 7, UniProt Q13308)
3. CELSR1 (Cadherin EGF LAG seven-pass G-type receptor 1, UniProt Q9NYQ6)

hu.MAP: huMAP3_02038.1
Evidence: machine learning method evidence used in automatic assertion (ECO:0008004)